L-serine biosynthesis in Shewanella bicestrii

Class: Amino-acid biosynthesis. Proteins placed by automatic annotation (unreviewed entries).

Sub-pathway: L-serine from 3-phospho-D-glycerate
Step 1 of 3: phosphoglycerate dehydrogenase (EC 1.1.1.95); 2-oxoglutarate reductase (EC 1.1.1.399). Genes: CF168_03725 (A0A220UJG0)
  (2R)-3-phosphoglycerate + NAD(+) = 3-phosphooxypyruvate + NADH + H(+) [RHEA:12641]
  (R)-2-hydroxyglutarate + NAD(+) = 2-oxoglutarate + NADH + H(+) [RHEA:49612]
Step 2 of 3: phosphoserine transaminase (EC 2.6.1.52). Genes: serC (CF168_10825, A0A220UN19)
  O-phospho-L-serine + 2-oxoglutarate = 3-phosphooxypyruvate + L-glutamate [RHEA:14329]
  4-(phosphooxy)-L-threonine + 2-oxoglutarate = (R)-3-hydroxy-2-oxo-4-phosphooxybutanoate + L-glutamate [RHEA:16573]
Step 3 of 3: phosphoserine phosphatase (EC 3.1.3.3). Genes: serB (CF168_15505, A0A220UPL5)
  O-phospho-L-serine + H2O = L-serine + phosphate [RHEA:21208]
  O-phospho-D-serine + H2O = D-serine + phosphate [RHEA:24873]
